Hydrogen sulfide biosynthesis in Noviherbaspirillum saxi

Class: Sulfur metabolism. Proteins placed by automatic annotation (unreviewed entries).

Sub-pathway: sulfite from sulfate
Step 1 of 3: sulfate adenylyltransferase (EC 2.7.7.4). Genes: cysD (D3871_28550, A0A3A3FJI5)
  sulfate + ATP + H(+) = adenosine 5'-phosphosulfate + diphosphate [RHEA:18133]
Step 1 of 3: sulfate adenylyltransferase (EC 2.7.7.4); adenylyl-sulfate kinase (EC 2.7.1.25). Genes: cysN (D3871_28555, A0A3A3FZP2)
  sulfate + ATP + H(+) = adenosine 5'-phosphosulfate + diphosphate [RHEA:18133]
  adenosine 5'-phosphosulfate + ATP = 3'-phosphoadenylyl sulfate + ADP + H(+) [RHEA:24152]
Step 2 of 3: adenylyl-sulfate kinase (EC 2.7.1.25). Genes: cysC (D3871_02990, A0A3A3G662)
  adenosine 5'-phosphosulfate + ATP = 3'-phosphoadenylyl sulfate + ADP + H(+) [RHEA:24152]
